Pathway: Starch and sucrose metabolism - Phycicoccus endophyticus
KEGG pathway pei00500
Organism: Phycicoccus endophyticus (Prokaryotes > Bacteria > Actinomycetota > Phycicoccus)
Genes are placed on KEGG's reference pathway by orthology. The organism may not use every step.
Class: Metabolism > Carbohydrate metabolism

## Glycogen biosynthesis, glucose-1P => glycogen/starch (module M00854, complete in this genome)
Step 1: D-Glucose 1-phosphate => UDP-glucose. UTP + D-Glucose 1-phosphate <=> Diphosphate + UDP-glucose (R00289, EC 2.7.7.9). Catalysed by UTP--glucose-1-phosphate uridylyltransferase: H9L10_01155.
Step 2: UDP-glucose => Amylose. UDP-glucose + Amylose <=> UDP + Amylose (R00292, EC 2.4.1.11). Catalysed by glycogen synthase: H9L10_01850, H9L10_02655.
Step 3: From the substrate of step 1: D-Glucose 1-phosphate => ADP-glucose. ATP + D-Glucose 1-phosphate <=> Diphosphate + ADP-glucose (R00948, EC 2.7.7.27). Catalysed by glucose-1-phosphate adenylyltransferase: glgC (H9L10_05695).
Step 4: ADP-glucose => Amylose. Reaction R02421. No gene is listed for this step.
Step 5: Amylose <=> Starch (R02110, EC 2.4.1.18). Catalysed by 1,4-alpha-glucan branching enzyme: glgB (H9L10_08550).

## Trehalose biosynthesis, D-glucose-1P => trehalose (module M00565, partly present)
Step 1: D-Glucose 1-phosphate => ADP-glucose. Reaction R00948 (glgC), as in step 3 of module M00854.
Step 2: ADP-glucose => Amylose. Reaction R02421. No gene is listed for this step.
Step 3: Amylose => Starch. Reaction R02110 (glgB), as in step 5 of module M00854.
Step 4: Starch => Maltodextrin. Starch + n H2O <=> (n+1) Maltodextrin (R11261, EC 3.2.1.68). Catalysed by isoamylase: glgX (H9L10_03320), glgX (H9L10_08515).
Step 5: Maltodextrin <=> 1-alpha-D-[(1->4)-alpha-D-Glucosyl](n-1)-alpha-D-glucopyranoside (R01824, EC 5.4.99.15). Catalysed by (1->4)-alpha-D-glucan 1-alpha-D-glucosylmutase: treY (H9L10_03325).
Step 6: 1-alpha-D-[(1->4)-alpha-D-Glucosyl](n-1)-alpha-D-glucopyranoside => alpha,alpha-Trehalose. 1-alpha-D-[(1->4)-alpha-D-Glucosyl](n-1)-alpha-D-glucopyranoside + H2O <=> alpha,alpha-Trehalose + Maltodextrin (R11256, EC 3.2.1.141). Catalysed by maltooligosyltrehalose trehalohydrolase: treZ (H9L10_03330).

## Glycogen degradation, glycogen => glucose-6P (module M00855, partly present)
Step 1: Starch => D-Glucose 1-phosphate. Starch + Orthophosphate <=> Amylose + D-Glucose 1-phosphate (R02111, EC 2.4.1.1). Catalysed by glycogen phosphorylase: H9L10_08530; 4-alpha-glucanotransferase: malQ (H9L10_09720).
Step 2: D-Glucose 1-phosphate <=> D-Glucose 6-phosphate (R08639, EC 5.4.2.2). Catalysed by phosphoglucomutase: H9L10_08570.

## Further reactions
D-Glucose => D-Glucose 6-phosphate. ATP + D-Glucose <=> ADP + D-Glucose 6-phosphate (R00299, EC 2.7.1.2). Catalysed by glucokinase: H9L10_14035.
alpha,alpha-Trehalose => D-Glucose + beta-D-Glucose 1-phosphate. alpha,alpha-Trehalose + Orthophosphate <=> D-Glucose + beta-D-Glucose 1-phosphate (R02727, EC 2.4.1.64). Catalysed by alpha,alpha-trehalose phosphorylase: H9L10_08615.
D-Glucose 1-phosphate + ADP-glucose => alpha-Maltose 1-phosphate. ADP-glucose + D-Glucose 1-phosphate <=> ADP + alpha-Maltose 1-phosphate (R11530, EC 2.4.1.342). Catalysed by alpha-maltose-1-phosphate synthase: glgA (H9L10_05700).
alpha-Maltose 1-phosphate => Amylose. alpha-Maltose 1-phosphate + Amylose(n) <=> Orthophosphate + Amylose(n+2) (R09994, EC 2.4.99.16). Catalysed by starch synthase (maltosyl-transferring): H9L10_08535.
Cellobiose => D-Glucose. Cellobiose + H2O <=> 2 D-Glucose (R00306, EC 3.2.1.21). Catalysed by beta-glucosidase: H9L10_13090; beta-glucosidase: H9L10_09840.
Cellodextrin => Cellobiose + D-Glucose. Cellodextrin + (n-2) H2O <=> (n-2) D-Glucose + Cellobiose (R02887, EC 3.2.1.21). Catalysed by beta-glucosidase: H9L10_13090; beta-glucosidase: H9L10_09840.
Starch <=> Dextrin + Maltose (R02112, EC 3.2.1.1). Catalysed by maltose alpha-D-glucosyltransferase / alpha-amylase: treS (H9L10_08540).
Maltose => D-Glucose. Maltose + H2O <=> 2 D-Glucose (R00028, EC 3.2.1.20). Catalysed by alpha-glucosidase: H9L10_03405, H9L10_11760, H9L10_14950.
Maltose <=> alpha,alpha-Trehalose (R01557, EC 5.4.99.16). Catalysed by maltose alpha-D-glucosyltransferase / alpha-amylase: treS.
Maltose => D-Glucose + Amylose. Amylose + n D-Glucose <=> n Maltose (R05196, EC 2.4.1.25). Catalysed by 4-alpha-glucanotransferase: malQ.
Maltose => alpha-Maltose 1-phosphate. ATP + Maltose <=> ADP + alpha-Maltose 1-phosphate (R09945, EC 2.7.1.175). Catalysed by maltokinase: H9L10_08545.
Maltodextrin => Maltose. Maltodextrin + H2O <=> Maltose (R11262, EC 3.2.1.1). Catalysed by maltose alpha-D-glucosyltransferase / alpha-amylase: treS.
Sucrose => D-Glucose + D-Fructose. Sucrose + H2O <=> D-Fructose + D-Glucose (R00801, EC 3.2.1.20). Catalysed by alpha-glucosidase: H9L10_03405, H9L10_11760, H9L10_14950.
D-Fructose => D-Fructose 6-phosphate. ATP + D-Fructose <=> ADP + D-Fructose 6-phosphate (R00760, EC 2.7.1.4). Catalysed by fructokinase: H9L10_09820.
beta-D-Glucoside => D-Glucose. beta-D-Glucoside + H2O <=> D-Glucose + ROH (R03527, EC 3.2.1.21). Catalysed by beta-glucosidase: H9L10_13090; beta-glucosidase: H9L10_09840.

## Modules complete in this genome
Glycogen biosynthesis, glucose-1P => glycogen/starch (M00854)
